L-homocysteine biosynthesis in Schistosoma bovis

Class: Amino-acid biosynthesis. Proteins placed by automatic annotation (unreviewed entries).

Sub-pathway: L-homocysteine from S-adenosyl-L-homocysteine
Step 1 of 1: adenosylhomocysteinase (EC 3.13.2.1). Genes: DC041_0007062 (A0A430QJB2)
  S-adenosyl-L-homocysteine + H2O = L-homocysteine + adenosine [RHEA:21708]
